Organism: Deinococcus hopiensis KR-140. Proteins placed by automatic annotation (unreviewed entries).

Sub-pathway: FAD from FMN
Step 1 of 1: FAD synthase (EC 2.7.7.2); riboflavin kinase (EC 2.7.1.26). Genes: SAMN00790413_02726 (A0A1W1VPK7)
  FMN + ATP + H(+) = FAD + diphosphate [RHEA:17237]
  riboflavin + ATP = FMN + ADP + H(+) [RHEA:14357]

Pathway: FAD biosynthesis (cofactor biosynthesis) in Deinococcus hopiensis KR-140.
